Acylcarnitine 6-Hydroxydodeca-8,10-dienoylcarnitine (SMP0124043, PW125499)

Organism: Homo sapiens
Category: Metabolite Pathway / Metabolic

Description
6-Hydroxydodeca-8,10-dienoylcarnitine is an acylcarnitine. The general role of acylcarnitines is to transport acyl-groups, organic acids and fatty acids, from the cytoplasm into the mitochondria so that they can be broken down to produce energy. As part of this process, 6-hydroxydodeca-8,10-dienoic acid is first transported into the cell via the long-chain fatty acid transport protein 1 (FATP1). Once inside the cell it undergoes a reaction to form an acyl-CoA derivative called 6-hydroxydodeca-8,10-dienoyl-CoA. This reaction is facilitated by the long-chain fatty-acid CoA ligase 1 protein, which adds a CoA moiety to appropriate acyl groups. Many acyl-CoA groups will then further react with other zwitterionic compounds such as carnitine (to form acylcarnitines) and amino acids (to form acyl amides). The carnitine needed to form acylcarnitines inside the cell is transported into the cell by the organic cation/carnitine transporter 2. In forming an acylcarnitine derivative, 6-hydroxydodeca-8,10-dienoyl-CoA reacts with L-carnitine to form 6-hydroxydodeca-8,10-dienoylcarnitine. This reaction is catalyzed by carnitine O-palmitoyltransferase. This enzyme resides in the mitochondrial outer membrane. While this reaction takes place, the 6-hydroxydodeca-8,10-dienoylcarnitine is moved into the mitochondrial intermembrane space. Following the reaction, the newly synthesized acylcarnitine is transported into the mitochondrial matrix by a mitochondrial carnitine/acylcarnitine carrier protein found in the mitochondrial inner membrane. Once in the matrix, 6-hydroxydodeca-8,10-dienoylcarnitine can react with the carnitine O-palmitoyltransferase 2 enzyme found in the mitochondrial inner membrane to once again form 6-hydroxydodeca-8,10-dienoyl-CoA and L-carnitine. 6-Hydroxydodeca-8,10-dienoyl-CoA then enters into the mitochondrial beta-oxidation pathway to form aceytl-CoA. Acetyl-CoA can go on to enter the TCA cycle, or it can react with L-carnitine to form L-acetylcarnitine in a reaction catalyzed by Carnitine O-acetyltransferase. This reaction can occur in both directions, and L-acetylcarnitine and CoA can react to form acetyl-CoA and L-carnitine in certain circumstances. Finally, acetyl-CoA in the cytosol can be catalyzed by acetyl-CoA carboxylase 1 to form malonyl-CoA, which inhibits the action of carnitine O-palmitoyltransferase 1, thereby preventing 6-hydroxydodeca-8,10-dienoylcarnitine from forming and thereby preventing it from being transported into the mitochondria.

Reactions among these elements
1. Malonyl-CoA => Acetyl-CoA + Carbon dioxide; catalysed by Malonyl-CoA decarboxylase, mitochondrial (MLYCD)
2. Acetyl-CoA + L-Carnitine <=> L-Acetylcarnitine + Coenzyme A; catalysed by Carnitine O-acetyltransferase (CRAT)
3. L-Acetylcarnitine + L-Carnitine => Acetyl-CoA + Coenzyme A; catalysed by Carnitine O-acetyltransferase (CRAT)
4. Acetyl-CoA => Malonyl-CoA; catalysed by Acetyl-CoA carboxylase 1 (ACACA)

Proteins
Carnitine O-palmitoyltransferase 1, liver isoform (CPT1A, P50416); Long-chain fatty acid transport protein 1 (SLC27A1, Q6PCB7); Mitochondrial carnitine/acylcarnitine carrier protein (SLC25A20, O43772); Long-chain-fatty-acid--CoA ligase 1 (ACSL1, P33121); Acetyl-CoA carboxylase 1 (ACACA, Q13085); Malonyl-CoA decarboxylase, mitochondrial (MLYCD, O95822); Carnitine O-palmitoyltransferase 2, mitochondrial (CPT2, P23786); Carnitine O-acetyltransferase (CRAT, P43155); Transporter

Genes in the diagram
SLC22A5

Compounds and other labels in the diagram
Acetyl-CoA; Adenosine monophosphate; Adenosine triphosphate; Biotin; Carbon dioxide; Coenzyme A; Fatty Acids; L-Acetylcarnitine; L-Carnitine; Magnesium; Malonyl-CoA; Manganese; Pyrophosphate

References
PMID 1607358, PMID 8584017, PMID 14702039, PMID 12189492, PMID 7892212